Organism: Acer truncatum
Source: MapMan bin assignment (PLAZA 5.0)

Genes assigned to this bin (2):
- Atru.chr11.2012
- Atru.chr6.2192

MapMan bin: Chromatin organisation > nucleosome remodeling > SWR1 chromatin remodeling complex > methylation reader component MBD9
Identifier: 12.4.4.6
Parent bin: Chromatin organisation > nucleosome remodeling > SWR1 chromatin remodeling complex
